595468.4 (emmamglass/ProbioticsAndWomensHealth): Glycerophospholipid metabolism
Organism: Gleimia hominis
12 reactions and 19 genes.
The model file names no subsystems; reactions are grouped by the subsystem or pathway that their identifiers have in BiGG, VMH, KEGG or MetaCyc, so a group may be only a fragment of its pathway.
Identifiers like amy:ADJ76_00070 are KEGG genes, often of other species, which seem to stand in for this genome's matching genes.

- Glycerophosphoethanolamine + H2O -> Glycerol-3-phosphate + Aminoethanol + H+ in the cytosol. Glycerophosphodiester phosphodiesterase (Glycerophosphoethanolamine) (EC 3.1.4.2, 3.1.4.46), encoded by amy:ADJ76_00070 or lpi:LBPG_01011 or gez:FE251_12295 or ahe:Arch_0060.
- NAD + Glycerol-3-phosphate <-> NADH + H+ + Glycerone-phosphate in the cytosol. 1.1.1.8-RXN (EC 1.1.1.94), encoded by pfre:RM25_2196 or tpy:CQ11_02605.
- DL-Glyceryl 1-phosphate + NAD <-> NADH + H+ + Glycerone-phosphate in the cytosol. Sn-Glycerol-1-Phosphate:Nad 2-Oxidoreductase (EC 1.1.1.261), encoded by actt:DDD63_09715.
- NADP + DL-Glyceryl 1-phosphate <-> NADPH + H+ + Glycerone-phosphate in the cytosol. Sn-Glycerol-1-Phosphate:Nadp 2-Oxidoreductase (EC 1.1.1.261), encoded by actt:DDD63_09715.
- NADP + Glycerol-3-phosphate <-> NADPH + H+ + Glycerone-phosphate in the cytosol. Glycerol-3-Phosphate Dehydrogenase (Nad(P)+)-(Nadp) (EC 1.1.1.94), encoded by pfre:RM25_2196 or tpy:CQ11_02605.
- FAD + Glycerol-3-phosphate <-> Glycerone-phosphate + FADH2 in the cytosol. RXN-6841 (EC 1.1.5.3, 1.1.99.5), encoded by flh:EJ997_07595 or fsl:EJO69_06665 or raj:RA11412_1363 or mgg:MPLG2_3106.
- Glycerol-3-phosphate + CDP-diacylglycerol <-> Phosphatidylglycerophosphate + CMP + H+ in the cytosol. CDPdiacylglycerol:sn-glycerol-3-phosphate 3-phosphatidyltransferase (EC 2.7.8.5), encoded by avc:NCTC10951_00665 or acq:AM609_04335.
- Glycerophosphocholine + H2O -> Choline + H+ + Glycerol-3-phosphate in the cytosol. Sn-Glycero-3-Phosphocholine Glycerophosphohydrolase (EC 3.1.4.2, 3.1.4.46), encoded by amy:ADJ76_00070 or lpi:LBPG_01011 or gez:FE251_12295 or ahe:Arch_0060.
- CDP-diacylglycerol + Choline <-> Lecithin + CMP + H+ in the cytosol. CDP-diacylglycerol:choline O-phosphatidyltransferase (EC 2.7.8.24), encoded by arca:HC352_03385.
- ps_BS + H+ <-> Phosphatidylethanolamine + CO2 in the cytosol. Phsophatidyl-L-serine carboxy-lyase (EC 4.1.1.65), encoded by lst:LSS_02669 or lbj:LBJ_1632 or lil:LA_2616.
- 2 Phosphatidylglycerol <-> Cardiolipin + Glycerol in the cytosol. cardiolipin synthase (EC 2.7.8.-), encoded by soo:FBF35_06910.
- CTP + 1,2-diacyl-sn-glycerol 3-phosphate <-> PPi + CDP-diacylglycerol in the cytosol. CTP:phosphatidate cytidyltransferase (EC 2.7.7.41), encoded by ahw:NCTC11636_00775.

Genes: amy:ADJ76_00070, lpi:LBPG_01011, gez:FE251_12295, ahe:Arch_0060, actt:DDD63_09715, pfre:RM25_2196, tpy:CQ11_02605, lst:LSS_02669, lbj:LBJ_1632, lil:LA_2616, flh:EJ997_07595, fsl:EJO69_06665, raj:RA11412_1363, mgg:MPLG2_3106, arca:HC352_03385, avc:NCTC10951_00665, acq:AM609_04335, soo:FBF35_06910, ahw:NCTC11636_00775